Receptor: havcr1
Organism: Danio rerio

Ligands in cell-cell communication lists:
1. havcr1: listed by ConnectomeDB2025; inferred from the human pair; PMID 17363299
2. timd4: listed by ConnectomeDB2025; inferred from the human pair; PMID 15793576, 28949386